Glycogen biosynthesis in Sulfuritalea hydrogenivorans sk43H

Class: Glycan biosynthesis. Proteins placed by automatic annotation (unreviewed entries).

Member: glucose-1-phosphate adenylyltransferase (EC 2.7.7.27). Genes: glgC (SUTH_03172, W0SJU0)
  alpha-D-glucose 1-phosphate + ATP + H(+) = ADP-alpha-D-glucose + diphosphate [RHEA:12120]
Member: starch synthase (EC 2.4.1.21). Genes: glgA (SUTH_03177, W0SJU3)
  [(1->4)-alpha-D-glucosyl](n) + ADP-alpha-D-glucose = [(1->4)-alpha-D-glucosyl](n+1) + ADP + H(+) [RHEA:18189]
Other members. Genes: glgB (SUTH_03171, W0SHQ7)
